Acetyl-CoA biosynthesis in Mycoplasma anserisalpingitidis

Class: Metabolic intermediate biosynthesis. Proteins placed by automatic annotation (unreviewed entries).

Sub-pathway: acetyl-CoA from acetate
Step 1 of 2: acetate kinase (EC 2.7.2.1). Genes: ackA (FRW55_02805, A0A5B8J7L3)
  acetate + ATP = acetyl phosphate + ADP [RHEA:11352]
